Mureine biosynthesis in Sorangium cellulosum So ce56

Genome GCF_000067165.1 (Myxococcota); 11 of 11 orthologous groups present.

- MurA, UDP-N-acetylglucosamine enolpyruvyl transferase (COG0766; EC 2.5.1.7): SCE_RS46810 (WP_012241754.1, 422 aa)
  phosphoenolpyruvate + UDP-N-acetyl-alpha-D-glucosamine = UDP-N-acetyl-3-O-(1-carboxyvinyl)-alpha-D-glucosamine + phosphate
- MurB, UDP-N-acetylmuramate dehydrogenase (COG0812; 1.3.1.98): SCE_RS40060 (WP_012240432.1, 390 aa)
  UDP-N-acetyl-alpha-D-muramate + NADP(+) = UDP-N-acetyl-3-O-(1-carboxyvinyl)-alpha-D-glucosamine + NADPH + H(+)
- MurC, UDP-N-acetylmuramate-alanine ligase (COG0773; EC 6.3.2.8): SCE_RS08570 (WP_012234300.1, 469 aa), SCE_RS39095 (WP_012240239.1, 495 aa)
  UDP-N-acetyl-alpha-D-muramate + L-alanine + ATP = UDP-N-acetyl-alpha-D-muramoyl-L-alanine + ADP + phosphate + H(+)
- MurD, UDP-N-acetylmuramoylalanine-D-glutamate ligase (COG0771; EC 6.3.2.9): SCE_RS08555 (WP_012234297.1, 456 aa)
  UDP-N-acetyl-alpha-D-muramoyl-L-alanine + D-glutamate + ATP = UDP-N-acetyl-alpha-D-muramoyl-L-alanyl-D-glutamate + ADP + phosphate + H(+)
- MurE, UDP-N-acetylmuramyl tripeptide synthase (COG0769; EC 6.3.2.13): SCE_RS08545 (WP_012234295.1, 534 aa)
  UDP-N-acetyl-alpha-D-muramoyl-L-alanyl-D-glutamate + meso-2,6-diaminopimelate + ATP = UDP-N-acetyl-alpha-D-muramoyl-L-alanyl-gamma-D-glutamyl-meso-2,6-diaminopimelate + ADP + phosphate + H(+)
- MurF, UDP-N-acetylmuramyl pentapeptide synthase (COG0770; EC 6.3.2.10): SCE_RS37975 (WP_012240023.1, 490 aa)
  UDP-N-acetyl-alpha-D-muramoyl-L-alanyl-gamma-D-glutamyl-L-lysine + D-alanyl-D-alanine + ATP = UDP-N-acetyl-alpha-D-muramoyl-L-alanyl-gamma-D-glutamyl-L-lysyl-D-alanyl-D-alanine + ADP + phosphate + H(+)
- Rfe, UDP-N-acetylmuramyl pentapeptide phosphotransferase/UDP-N-acetylglucosamine-1-phosphate transferase (COG0472; EC 2.7.8.13): SCE_RS08550 (WP_012234296.1, 376 aa), SCE_RS37515 (WP_231864458.1, 521 aa)
  UDP-N-acetyl-alpha-D-muramoyl-L-alanyl-gamma-D-glutamyl-L-lysyl-D-alanyl-D-alanine + di-trans,octa-cis-undecaprenyl phosphate = Mur2Ac(oyl-L-Ala-gamma-D-Glu-L-Lys-D-Ala-D-Ala)-di-trans,octa-cis-undecaprenyl diphosphate + UMP
- MurG, UDP-N-acetylglucosamine:LPS N-acetylglucosamine transferase (COG0707; EC 2.4.1.227): SCE_RS08565 (WP_012234299.1, 405 aa)
  Mur2Ac(oyl-L-Ala-gamma-D-Glu-L-Lys-D-Ala-D-Ala)-di-trans,octa-cis-undecaprenyl diphosphate + UDP-N-acetyl-alpha-D-glucosamine = beta-D-GlcNAc-(1->4)-Mur2Ac(oyl-L-Ala-gamma-D-Glu-L-Lys-D-Ala-D-Ala)-di-trans,octa-cis-undecaprenyl diphosphate + UDP + H(+)
- MurI, Glutamate racemase (COG0796; EC 5.1.1.3): SCE_RS24860 (WP_012237476.1, 309 aa)
  L-glutamate = D-glutamate
- DdlA, D-alanine-D-alanine ligase (COG1181; EC 6.3.2.4): SCE_RS02960 (WP_012233199.1, 380 aa), SCE_RS14165 (WP_012235395.1, 378 aa), SCE_RS35160 (WP_012239464.1, 345 aa), SCE_RS56985 (WP_012233524.1, 1185 aa)
  2 D-alanine + ATP = D-alanyl-D-alanine + ADP + phosphate + H(+)
- Alr, Alanine racemase (COG0787; EC 5.1.1.1): SCE_RS37145 (WP_231864449.1, 426 aa)
  L-alanine = D-alanine
